Pyruvate oxidation in Chthonomonas calidirosea T49

Genome GCF_000427095.1 (Other_Bacteria); 3 of 10 orthologous groups present.

- AcoB, Pyruvate/2-oxoglutarate/acetoin dehydrogenase complex, dehydrogenase (E1) component, beta subunit (COG0022; EC 1.2.4.1): CCALI_RS05930 (WP_016482565.1, 325 aa), CCALI_RS06345 (WP_016482646.1, 835 aa), CCALI_RS07840 (WP_016482943.1, 659 aa), CCALI_RS10460 (WP_016483456.1, 348 aa)
  N(6)-[(R)-lipoyl]-L-lysyl-[protein] + pyruvate + H(+) = N(6)-[(R)-S(8)-acetyldihydrolipoyl]-L-lysyl-[protein] + CO2
- AceF, Pyruvate/2-oxoglutarate dehydrogenase complex, dihydrolipoamide acyltransferase (E2) component (COG0508; EC 2.3.1.12): CCALI_RS05925 (WP_016482564.1, 426 aa), CCALI_RS08065 (WP_016482990.1, 423 aa), CCALI_RS08370 (WP_016483045.1, 387 aa), CCALI_RS10800 (WP_016483520.1, 457 aa)
  N(6)-[(R)-dihydrolipoyl]-L-lysyl-[protein] + acetyl-CoA = N(6)-[(R)-S(8)-acetyldihydrolipoyl]-L-lysyl-[protein] + CoA
- AcoA, TPP-dependent pyruvate or acetoin dehydrogenase subunit alpha (COG1071; EC 1.2.4.1): CCALI_RS05935 (WP_016482566.1, 336 aa), CCALI_RS06345 (WP_016482646.1, 835 aa), CCALI_RS07840 (WP_016482943.1, 659 aa), CCALI_RS10465 (WP_016483457.1, 321 aa)
  N(6)-[(R)-lipoyl]-L-lysyl-[protein] + pyruvate + H(+) = N(6)-[(R)-S(8)-acetyldihydrolipoyl]-L-lysyl-[protein] + CO2
Not found in this genome: PorA (COG0674), PorB (COG1013), PorG (COG1014), PorD (COG1144), PflD (COG1882), AceE (COG2609), PDC1 (COG3961)
